IMP biosynthesis via salvage pathway in Tetranychus urticae

Class: Purine metabolism. Proteins placed by automatic annotation (unreviewed entries).

Sub-pathway: IMP from AMP
Step 1 of 1: AMP deaminase (EC 3.5.4.6). Genes: 107362843 (T1JRL1)
  AMP + H2O + H(+) = IMP + NH4(+) [RHEA:14777]
